Organism: Ostreococcus lucimarinus
Source: MapMan bin assignment (Mercator4 X4, Ensembl Plants 39)

Genes assigned to this bin (1):
- OSTLU_30486 (predicted protein)

MapMan bin: Lipid metabolism > lipid degradation > glycerol degradation > FAD-dependent glycerol-3-phosphate dehydrogenase
Identifier: 5.7.4.1
Parent bin: Lipid metabolism > lipid degradation > glycerol degradation
